MapMan bin: Nutrient uptake > metal homeostasis > iron > long-distance iron transport > metal chelator nicotianamine transporter (TCR)
Species: Chenopodium quinoa
Database: MapMan bin assignment (PLAZA 5.0)
Identifier: 25.4.2.5.3
Parent bin: Nutrient uptake > metal homeostasis > iron > long-distance iron transport

Genes assigned to this bin (6):
- AUR62010006
- AUR62012995
- AUR62014014
- LOC110685986 (hippocampus abundant transcript-like protein 1)
- LOC110707043 (hippocampus abundant transcript-like protein 1)
- LOC110720420 (hippocampus abundant transcript-like protein 1)
